Pathway: Novobiocin biosynthesis - Paragemmobacter aquarius
KEGG pathway geh00401
Organism: Paragemmobacter aquarius (Prokaryotes > Bacteria > Alphaproteobacteria > Paragemmobacter)
The steps and any description are KEGG's general ones. This genome's genes are matched to them by orthology.
Class: Metabolism > Biosynthesis of other secondary metabolites

## Reactions
* L-Tyrosine <=> 3-(4-Hydroxyphenyl)pyruvate. L-Tyrosine + 2-Oxoglutarate <=> 3-(4-Hydroxyphenyl)pyruvate + L-Glutamate (R00734, EC 2.6.1.1, 2.6.1.9). Catalysed by aspartate aminotransferase: HYN69_11780; aspartate aminotransferase: HYN69_01645; histidinol-phosphate aminotransferase: HYN69_07265, HYN69_16045.
* Prephenate => 3-(4-Hydroxyphenyl)pyruvate. Prephenate + NAD+ <=> 3-(4-Hydroxyphenyl)pyruvate + CO2 + NADH + H+ (R01728, EC 1.3.1.12). Catalysed by cyclohexadieny/prephenate dehydrogenase: HYN69_16040.
